# RNA biosynthesis > transcriptional regulation > Homeobox  transcription factor superfamily > transcription factor (KNOX)

Organism: Beta vulgaris subsp. vulgaris
Source: MapMan bin assignment (MapMan store resource 534)

Genes assigned to this bin (5):
- bv1_021800_gxac
- bv2_031000_epcs
- bv5_101230_ugwa
- bv6_155470_dihy
- bv8_185490_otdo

Identifier: 15.5.3.4
Parent bin: RNA biosynthesis > transcriptional regulation > Homeobox  transcription factor superfamily
